Cell Envelope Biosynthesis in Carboxydocella sporoproducens DSM 16521
Subsystem of EMBL GEMs Carboxydocella sporoproducens DSM 16521, a genome-scale metabolic model of Carboxydocella sporoproducens DSM 16521. It holds 104 reactions and 34 genes.
The model file names no subsystems; reactions are grouped by the subsystem or pathway that their identifiers have in BiGG, VMH, KEGG or MetaCyc, so a group may be only a fragment of its pathway.

- Acetoacetyl-ACP + H+ + NADPH <=> (3R)-3-Hydroxyacyl-[acyl-carrier protein] + NADP+ in the cytosol. 3-oxoacyl-[acyl-carrier-protein] reductase (n-C4:0) (EC 1.1.1.100), encoded by WP_078665124.1 or WP_078665951.1 or WP_078666310.1.
- (3R)-3-Hydroxyacyl-[acyl-carrier protein] => But-2-enoyl-[acyl-carrier protein] + H2O in the cytosol. 3-hydroxyacyl-[acyl-carrier-protein] dehydratase (n-C4:0) (EC 4.2.1.58), no gene assigned.
- But-2-enoyl-[acyl-carrier protein] + H+ + NADH => Butyryl-ACP (n-C4:0ACP) + NAD+ in the cytosol. Enoyl-[acyl-carrier-protein] reductase (NADH) (n-C4:0) (EC 2.3.1.-), encoded by WP_078665126.1.
- Butyryl-ACP (n-C4:0ACP) + H+ + Malonyl-[acyl-carrier protein] => 3-Oxohexanoyl-[acyl-carrier protein] + Acyl carrier protein + CO2 in the cytosol. 3-oxoacyl-[acyl-carrier-protein] synthase (n-C6:0) (EC 2.3.1.86), encoded by WP_078665121.1 or WP_078665127.1 or WP_078666311.1.
- 3-Oxohexanoyl-[acyl-carrier protein] + H+ + NADPH <=> (R)-3-Hydroxyhexanoyl-[acyl-carrier protein] + NADP+ in the cytosol. 3-oxoacyl-[acyl-carrier-protein] reductase (n-C6:0) (EC 2.3.1.86), encoded by WP_078665124.1 or WP_078665951.1 or WP_078666310.1.
- (R)-3-Hydroxyhexanoyl-[acyl-carrier protein] => H2O + Trans-Hex-2-enoyl-[acyl-carrier protein] in the cytosol. 3-hydroxyacyl-[acyl-carrier-protein] dehydratase (n-C6:0) (EC 4.2.1.59), no gene assigned.
- H+ + NADH + Trans-Hex-2-enoyl-[acyl-carrier protein] => Hexanoyl-ACP (n-C6:0ACP) + NAD+ in the cytosol. Enoyl-[acyl-carrier-protein] reductase (NADH) (n-C6:0) (EC 2.3.1.-), encoded by WP_078665126.1.
- H+ + Hexanoyl-ACP (n-C6:0ACP) + Malonyl-[acyl-carrier protein] => 3-Oxooctanoyl-[acyl-carrier protein] + Acyl carrier protein + CO2 in the cytosol. 3-oxoacyl-[acyl-carrier-protein] synthase (n-C8:0) (EC 2.3.1.86), encoded by WP_078665121.1 or WP_078665127.1 or WP_078666311.1.
- 3-Oxooctanoyl-[acyl-carrier protein] + H+ + NADPH <=> (R)-3-Hydroxyoctanoyl-[acyl-carrier protein] + NADP+ in the cytosol. 3-oxoacyl-[acyl-carrier-protein] reductase (n-C8:0) (EC 2.3.1.86), encoded by WP_078665124.1 or WP_078665951.1 or WP_078666310.1.
- (R)-3-Hydroxyoctanoyl-[acyl-carrier protein] => H2O + Trans-Oct-2-enoyl-[acyl-carrier protein] in the cytosol. 3-hydroxyacyl-[acyl-carrier-protein] dehydratase (n-C8:0) (EC 4.2.1.59), no gene assigned.
- H+ + NADH + Trans-Oct-2-enoyl-[acyl-carrier protein] => NAD+ + Octanoyl-ACP (n-C8:0ACP) in the cytosol. Enoyl-[acyl-carrier-protein] reductase (NADH) (n-C8:0) (EC 2.3.1.-), encoded by WP_078665126.1.
- H+ + Malonyl-[acyl-carrier protein] + Octanoyl-ACP (n-C8:0ACP) => 3-Oxodecanoyl-[acyl-carrier protein] + Acyl carrier protein + CO2 in the cytosol. 3-oxoacyl-[acyl-carrier-protein] synthase (n-C10:0) (EC 2.3.1.86), encoded by WP_078665121.1 or WP_078665127.1 or WP_078666311.1.
- 3-Oxodecanoyl-[acyl-carrier protein] + H+ + NADPH <=> (R)-3-Hydroxydecanoyl-[acyl-carrier protein] + NADP+ in the cytosol. 3-oxoacyl-[acyl-carrier-protein] reductase (n-C10:0) (EC 2.3.1.86), encoded by WP_078665124.1 or WP_078665951.1 or WP_078666310.1.
- (R)-3-Hydroxydecanoyl-[acyl-carrier protein] => H2O + Trans-Dec-2-enoyl-[acyl-carrier protein] in the cytosol. 3-hydroxyacyl-[acyl-carrier-protein] dehydratase (n-C10:0) (EC 4.2.1.59), no gene assigned.
- H+ + NADH + Trans-Dec-2-enoyl-[acyl-carrier protein] => Decanoyl-ACP (n-C10:0ACP) + NAD+ in the cytosol. Enoyl-[acyl-carrier-protein] reductase (NADH) (n-C10:0) (EC 2.3.1.-), encoded by WP_078665126.1.
- Decanoyl-ACP (n-C10:0ACP) + H+ + Malonyl-[acyl-carrier protein] => 3-Oxododecanoyl-[acyl-carrier protein] + Acyl carrier protein + CO2 in the cytosol. 3-oxoacyl-[acyl-carrier-protein] synthase (n-C12:0) (EC 2.3.1.86), encoded by WP_078665121.1 or WP_078665127.1 or WP_078666311.1.
- 3-Oxododecanoyl-[acyl-carrier protein] + H+ + NADPH <=> (R)-3-Hydroxydodecanoyl-[acyl-carrier protein] + NADP+ in the cytosol. 3-oxoacyl-[acyl-carrier-protein] reductase (n-C12:0) (EC 2.3.1.86), encoded by WP_078665124.1 or WP_078665951.1 or WP_078666310.1.
- (R)-3-Hydroxydodecanoyl-[acyl-carrier protein] => H2O + Trans-Dodec-2-enoyl-[acyl-carrier protein] in the cytosol. 3-hydroxyacyl-[acyl-carrier-protein] dehydratase (n-C12:0) (EC 4.2.1.59), no gene assigned.
- H+ + NADH + Trans-Dodec-2-enoyl-[acyl-carrier protein] => Dodecanoyl-ACP (n-C12:0ACP) + NAD+ in the cytosol. Enoyl-[acyl-carrier-protein] reductase (NADH) (n-C12:0) (EC 2.3.1.-), encoded by WP_078665126.1.
- Dodecanoyl-ACP (n-C12:0ACP) + H+ + Malonyl-[acyl-carrier protein] => 3-Oxotetradecanoyl-[acyl-carrier protein] + Acyl carrier protein + CO2 in the cytosol. 3-oxoacyl-[acyl-carrier-protein] synthase (n-C14:0) (EC 2.3.1.86), encoded by WP_078665121.1 or WP_078665127.1 or WP_078666311.1.
- 3-Oxotetradecanoyl-[acyl-carrier protein] + H+ + NADPH <=> (R)-3-Hydroxytetradecanoyl-[acyl-carrier protein] + NADP+ in the cytosol. 3-oxoacyl-[acyl-carrier-protein] reductase (n-C14:0) (EC 2.3.1.86), encoded by WP_078665124.1 or WP_078665951.1 or WP_078666310.1.
- (R)-3-Hydroxytetradecanoyl-[acyl-carrier protein] => H2O + Trans-Tetradec-2-enoyl-[acyl-carrier protein] in the cytosol. 3-hydroxyacyl-[acyl-carrier-protein] dehydratase (n-C14:0) (EC 4.2.1.59), no gene assigned.
- H+ + NADH + Trans-Tetradec-2-enoyl-[acyl-carrier protein] => Myristoyl-ACP (n-C14:0ACP) + NAD+ in the cytosol. Enoyl-[acyl-carrier-protein] reductase (NADH) (n-C14:0) (EC 2.3.1.-), encoded by WP_078665126.1.
- H+ + Malonyl-[acyl-carrier protein] + Myristoyl-ACP (n-C14:0ACP) => 3-Oxohexadecanoyl-[acyl-carrier protein] + Acyl carrier protein + CO2 in the cytosol. 3-oxoacyl-[acyl-carrier-protein] synthase (n-C16:0) (EC 2.3.1.86), encoded by WP_078665121.1 or WP_078665127.1 or WP_078666311.1.
- 3-Oxohexadecanoyl-[acyl-carrier protein] + H+ + NADPH <=> R-3-hydroxypalmitoyl-[acyl-carrier protein] + NADP+ in the cytosol. 3-oxoacyl-[acyl-carrier-protein] reductase (n-C16:0) (EC 2.3.1.86), encoded by WP_078665124.1 or WP_078665951.1 or WP_078666310.1.
- R-3-hydroxypalmitoyl-[acyl-carrier protein] => H2O + Trans-Hexadec-2-enoyl-[acyl-carrier protein] in the cytosol. 3-hydroxyacyl-[acyl-carrier-protein] dehydratase (n-C16:0) (EC 4.2.1.59), no gene assigned.
- H+ + NADH + Trans-Hexadec-2-enoyl-[acyl-carrier protein] => NAD+ + Palmitoyl-ACP (n-C16:0ACP) in the cytosol. Enoyl-[acyl-carrier-protein] reductase (NADH) (n-C16:0) (EC 1.3.1.9), encoded by WP_078665126.1.
- H+ + Malonyl-[acyl-carrier protein] + Palmitoyl-ACP (n-C16:0ACP) => 3-Oxooctadecanoyl-[acyl-carrier protein] + Acyl carrier protein + CO2 in the cytosol. 3-oxoacyl-[acyl-carrier-protein] synthase (n-C18:0) (EC 2.3.1.41), encoded by WP_078665121.1 or WP_078665127.1 or WP_078666311.1.
- 3-Oxooctadecanoyl-[acyl-carrier protein] + H+ + NADPH <=> (R)-3-Hydroxyoctadecanoyl-[acyl-carrier protein] + NADP+ in the cytosol. 3-oxoacyl-[acyl-carrier-protein] reductase (n-C18:0) (EC 1.1.1.100), encoded by WP_078665124.1 or WP_078665951.1 or WP_078666310.1.
- (R)-3-Hydroxyoctadecanoyl-[acyl-carrier protein] => H2O + Trans-octadec-2-enoyl-[acyl-carrier protein] in the cytosol. 3-hydroxyacyl-[acyl-carrier-protein] dehydratase (n-C18:0) (EC 4.2.1.61), no gene assigned.
- H+ + NADH + Trans-octadec-2-enoyl-[acyl-carrier protein] => NAD+ + Octadecanoyl-ACP (n-C18:0ACP) in the cytosol. Enoyl-[acyl-carrier-protein] reductase (NADH) (n-C18:0) (EC 1.3.1.9), encoded by WP_078665126.1.
- Acyl carrier protein + ATP + Tetradecanoate (n-C14:0) => AMP + Myristoyl-ACP (n-C14:0ACP) + Diphosphate in the cytosol. Acyl-[acyl-carrier-protein] synthetase (n-C14:0) (EC 6.2.1.20), encoded by WP_078666164.1.
- Acyl carrier protein + ATP + Tetradecenoate (n-C14:1) => AMP + Diphosphate + Cis-tetradec-7-enoyl-[acyl-carrier protein] (n-C14:1) in the cytosol. Acyl-[acyl-carrier-protein] synthetase  (n-C14:1) (EC 6.2.1.20), encoded by WP_078666164.1.
- H+ + Malonyl-[acyl-carrier protein] + Cis-tetradec-7-enoyl-[acyl-carrier protein] (n-C14:1) => 3-oxo-cis-palm-9-eoyl-[acyl-carrier protein] + Acyl carrier protein + CO2 in the cytosol. 3-oxoacyl-[acyl-carrier-protein] synthase (n-C16:1) (EC 2.3.1.41), encoded by WP_078665121.1 or WP_078665127.1 or WP_078666311.1.
- 3-oxo-cis-palm-9-eoyl-[acyl-carrier protein] + H+ + NADPH => (R)-3-hydroxy-cis-palm-9-eoyl-[acyl-carrier protein] + NADP+ in the cytosol. 3-oxoacyl-[acyl-carrier-protein] reductase (n-C16:1) (EC 1.1.1.100), encoded by WP_078665124.1 or WP_078665951.1 or WP_078666310.1.
- (R)-3-hydroxy-cis-palm-9-eoyl-[acyl-carrier protein] => H2O + Trans-3-cis-9-palmitoleoyl-[acyl-carrier protein] in the cytosol. 3-hydroxyacyl-[acyl-carrier-protein] dehydratase (n-C16:1) (EC 4.2.1.61), no gene assigned.
- H+ + NADH + Trans-3-cis-9-palmitoleoyl-[acyl-carrier protein] => Cis-hexadec-9-enoyl-[acyl-carrier protein] (n-C16:1) + NAD+ in the cytosol. Enoyl-[acyl-carrier-protein] reductase (NADH) (n-C16:1) (EC 1.3.1.9), encoded by WP_078665126.1.
- H+ + Cis-hexadec-9-enoyl-[acyl-carrier protein] (n-C16:1) + Malonyl-[acyl-carrier protein] => 3-oxo-cis-vacc-11-enoyl-[acyl-carrier protein] + Acyl carrier protein + CO2 in the cytosol. 3-oxoacyl-[acyl-carrier-protein] synthase (n-C18:1) (EC 2.3.1.179), encoded by WP_078665121.1 or WP_078665127.1 or WP_078666311.1.
- 3-oxo-cis-vacc-11-enoyl-[acyl-carrier protein] + H+ + NADPH => (R)-3-hydroxy-cis-vacc-11-enoyl-[acyl-carrier protein] + NADP+ in the cytosol. 3-oxoacyl-[acyl-carrier-protein] reductase (n-C18:1) (EC 1.1.1.100), encoded by WP_078665124.1 or WP_078665951.1 or WP_078666310.1.
- (R)-3-hydroxy-cis-vacc-11-enoyl-[acyl-carrier protein] => H2O + Trans-3-cis-11-vacceoyl-[acyl-carrier protein] in the cytosol. 3-hydroxyacyl-[acyl-carrier-protein] dehydratase (n-C18:1) (EC 4.2.1.61), no gene assigned.
- H+ + NADH + Trans-3-cis-11-vacceoyl-[acyl-carrier protein] => NAD+ + Cis-octadec-11-enoyl-[acyl-carrier protein] (n-C18:1) in the cytosol. Enoyl-[acyl-carrier-protein] reductase (NADH) (n-C18:1) (EC 1.3.1.9), encoded by WP_078665126.1.
- Acyl carrier protein + ATP + Hexadecanoate (n-C16:0) => AMP + Palmitoyl-ACP (n-C16:0ACP) + Diphosphate in the cytosol. Acyl-[acyl-carrier-protein] synthetase  (n-C16:0) (EC 6.2.1.20), encoded by WP_078666164.1.
- Acyl carrier protein + ATP + Hexadecenoate (n-C16:1) => AMP + Cis-hexadec-9-enoyl-[acyl-carrier protein] (n-C16:1) + Diphosphate in the cytosol. Acyl-[acyl-carrier-protein] synthetase  (n-C16:1), encoded by WP_078666164.1.
- Acyl carrier protein + ATP + Octadecenoate (n-C18:1) => AMP + Cis-octadec-11-enoyl-[acyl-carrier protein] (n-C18:1) + Diphosphate in the cytosol. Acyl-[acyl-carrier-protein] synthetase  (n-C18:1), encoded by WP_078666164.1.
- Acyl carrier protein + ATP + Octadecanoate (n-C18:0) => AMP + Octadecanoyl-ACP (n-C18:0ACP) + Diphosphate in the cytosol. Acyl-[acyl-carrier-protein] synthetase  (n-C18:0) (EC 6.2.1.20), encoded by WP_078666164.1.
- Acyl carrier protein + ATP + Dodecanoate (n-C12:0) => AMP + Dodecanoyl-ACP (n-C12:0ACP) + Diphosphate in the cytosol. Acyl-[acyl-carrier-protein] synthetase  (n-C12:0) (EC 6.2.1.), encoded by WP_078666164.1.
- Acyl carrier protein + ATP + Decanoate (n-C10:0) => AMP + Decanoyl-ACP (n-C10:0ACP) + Diphosphate in the cytosol. Acyl-[acyl-carrier-protein] synthetase  (n-C10:0) (EC 6.2.1.20), encoded by WP_078666164.1.
- Acyl carrier protein + ATP + Octanoate (n-C8:0) => AMP + Octanoyl-ACP (n-C8:0ACP) + Diphosphate in the cytosol. Acyl-[acyl-carrier-protein] synthetase  (n-C8:0) (EC 6.2.1.), encoded by WP_078666164.1.
- Trans-Dec-2-enoyl-[acyl-carrier protein] <=> Cis-dec-3-enoyl-[acyl-carrier protein] (n-C10:1) in the cytosol. Trans-2-decenoyl-ACP isomerase, no gene assigned.
- Cis-dec-3-enoyl-[acyl-carrier protein] (n-C10:1) + H+ + Malonyl-[acyl-carrier protein] => 3-oxo-cis-dodec-5-enoyl-[acyl-carrier protein] + Acyl carrier protein + CO2 in the cytosol. 3-oxoacyl-[acyl-carrier-protein] synthase (n-C12:1) (EC 2.3.1.41), encoded by WP_078665121.1 or WP_078665127.1 or WP_078666311.1.
- 3-oxo-cis-dodec-5-enoyl-[acyl-carrier protein] + H+ + NADPH => (R)-3-hydroxy-cis-dodec-5-enoyl-[acyl-carrier protein] + NADP+ in the cytosol. 3-oxoacyl-[acyl-carrier-protein] reductase (n-C12:1) (EC 1.1.1.100), encoded by WP_078665124.1 or WP_078665951.1 or WP_078666310.1.
- (R)-3-hydroxy-cis-dodec-5-enoyl-[acyl-carrier protein] => H2O + Trans-3-cis-5-dodecenoyl-[acyl-carrier protein] in the cytosol. 3-hydroxyacyl-[acyl-carrier-protein] dehydratase (n-C12:1) (EC 4.2.1.61), no gene assigned.
- H+ + NADH + Trans-3-cis-5-dodecenoyl-[acyl-carrier protein] => Cis-dodec-5-enoyl-[acyl-carrier protein] (n-C12:1) + NAD+ in the cytosol. Enoyl-[acyl-carrier-protein] reductase (NADH) (n-C12:1) (EC 1.3.1.9), encoded by WP_078665126.1.
- Cis-dodec-5-enoyl-[acyl-carrier protein] (n-C12:1) + H+ + Malonyl-[acyl-carrier protein] => 3-oxo-cis-myristol-7-eoyl-[acyl-carrier protein] + Acyl carrier protein + CO2 in the cytosol. 3-oxoacyl-[acyl-carrier-protein] synthase (n-C14:1) (EC 2.3.1.41), encoded by WP_078665121.1 or WP_078665127.1 or WP_078666311.1.
- 3-oxo-cis-myristol-7-eoyl-[acyl-carrier protein] + H+ + NADPH => (R)-3-hydroxy-cis-myristol-7-eoyl-[acyl-carrier protein] + NADP+ in the cytosol. 3-oxoacyl-[acyl-carrier-protein] reductase (n-C14:1) (EC 1.1.1.100), encoded by WP_078665124.1 or WP_078665951.1 or WP_078666310.1.
- (R)-3-hydroxy-cis-myristol-7-eoyl-[acyl-carrier protein] => H2O + Trans-3-cis-7-myristoleoyl-[acyl-carrier protein] in the cytosol. 3-hydroxyacyl-[acyl-carrier-protein] dehydratase (n-C14:1) (EC 4.2.1.61), no gene assigned.
- H+ + NADH + Trans-3-cis-7-myristoleoyl-[acyl-carrier protein] => NAD+ + Cis-tetradec-7-enoyl-[acyl-carrier protein] (n-C14:1) in the cytosol. Enoyl-[acyl-carrier-protein] reductase (NADH) (n-C14:1) (EC 1.3.1.9), encoded by WP_078665126.1.
- 2 D-Alanine + ATP <=> ADP + D-Alanyl-D-alanine + H+ + Phosphate in the cytosol. D-alanine-D-alanine ligase (reversible) (EC 6.3.2.4), encoded by WP_078666403.1.
- D-Alanyl-D-alanine + ATP + UDP-N-acetylmuramoyl-L-alanyl-D-gamma-glutamyl-meso-2,6-diaminopimelate => ADP + H+ + Phosphate + UDP-N-acetylmuramoyl-L-alanyl-D-glutamyl-meso-2,6-diaminopimeloyl-D-alanyl-D-alanine in the cytosol. UDP-N-acetylmuramoyl-L-alanyl-D-glutamyl-meso-2,6-diaminopimeloyl-D-alanyl-D-alanine synthetase (EC 6.3.2.10), encoded by WP_078664583.1.
- Undecaprenyl phosphate + UDP-N-acetylmuramoyl-L-alanyl-D-glutamyl-meso-2,6-diaminopimeloyl-D-alanyl-D-alanine => Undecaprenyl-diphospho-N-acetylmuramoyl-L-alanyl-D-glutamyl-meso-2,6-diaminopimeloyl-D-alanyl-D-alanine + UMP in the cytosol. Phospho-N-acetylmuramoyl-pentapeptide-transferase (meso-2,6-diaminopimelate) (EC 2.7.8.13), encoded by WP_078664584.1.
- UDP-N-acetyl-D-glucosamine + Undecaprenyl-diphospho-N-acetylmuramoyl-L-alanyl-D-glutamyl-meso-2,6-diaminopimeloyl-D-alanyl-D-alanine => H+ + Undecaprenyl-diphospho-N-acetylmuramoyl-(N-acetylglucosamine)-L-ala-D-glu-meso-2,6-diaminopimeloyl-D-ala-D-ala + UDP in the cytosol. UDP-N-acetylglucosamine-N-acetylmuramyl-(pentapeptide)pyrophosphoryl-undecaprenol N-acetylglucosamine transferase (EC 2.4.1.227), encoded by WP_078664586.1 or WP_078666576.1.
- Undecaprenyl-diphospho-N-acetylmuramoyl-(N-acetylglucosamine)-L-ala-D-glu-meso-2,6-diaminopimeloyl-D-ala-D-ala [cytosol] <=> Undecaprenyl-diphospho-N-acetylmuramoyl-(N-acetylglucosamine)-L-ala-D-glu-meso-2,6-diaminopimeloyl-D-ala-D-ala [extracellular space]. PBP substrate translocator, encoded by WP_078665173.1.
- Two linked disacharide pentapeptide murein units (uncrosslinked, middle of chain) + Undecaprenyl-diphospho-N-acetylmuramoyl-(N-acetylglucosamine)-L-ala-D-glu-meso-2,6-diaminopimeloyl-D-ala-D-ala => H+ + Three linked disacharide pentapeptide murein units (uncrosslinked, middle of chain) + Undecaprenyl diphosphate in the extracellular space. Murein polymerizing transglycosylase 2 (three linked units), encoded by WP_078666425.1.
- Three linked disacharide pentapeptide murein units (uncrosslinked, middle of chain) => 2 D-Alanine + Three disacharide linked murein units (pentapeptide crosslinked tetrapeptide (A2pm->D-ala) tetrapeptide corsslinked tetrapeptide (A2pm->D-ala)) (middle of chain) in the extracellular space. Murein crosslinking transpeptidase 1A:(A2pm->D-ala) (periplasm), encoded by WP_078666425.1.
- H2O + Three disacharide linked murein units (pentapeptide crosslinked tetrapeptide (A2pm->D-ala) tetrapeptide corsslinked tetrapeptide (A2pm->D-ala)) (middle of chain) => D-Alanine + Three disacharide linked murein units (tetrapeptide crosslinked tetrapeptide (A2pm->D-ala) & tetrapeptide corsslinked tetrapeptide (A2pm->D-ala)) (middle of chain) in the extracellular space. Murein D,D-carboxypeptidase (murein5px4px4p) (periplasm) (EC 3.4.16.4), encoded by WP_078664813.1.
- H2O + Undecaprenyl diphosphate => H+ + Phosphate + Undecaprenyl phosphate in the extracellular space. Undecaprenyl-diphosphatase (periplasm), encoded by WP_078666469.1.
- 2 Undecaprenyl-diphospho-N-acetylmuramoyl-(N-acetylglucosamine)-L-ala-D-glu-meso-2,6-diaminopimeloyl-D-ala-D-ala => 2 H+ + Two linked disacharide pentapeptide murein units (uncrosslinked, middle of chain) + 2 Undecaprenyl diphosphate in the extracellular space. Murein polymerizing transglycosylase, encoded by WP_078666425.1.
- Two linked disacharide pentapeptide murein units (uncrosslinked, middle of chain) => D-Alanine + Two disacharide linked murein units, pentapeptide crosslinked tetrapeptide (A2pm->D-ala) (middle of chain) in the extracellular space. Murein crosslinking transpeptidase 1A:(A2pm->D-ala) (periplasm), encoded by WP_078666425.1.
- H2O + Two disacharide linked murein units, pentapeptide crosslinked tetrapeptide (A2pm->D-ala) (middle of chain) => D-Alanine + Two disacharide linked murein units, tetrapeptide corsslinked tetrapeptide (A2pm->D-ala) (middle of chain) in the extracellular space. Murein D,D-carboxypeptidase (murein5px4p) (periplasm) (EC 3.4.16.4), encoded by WP_078664813.1.
- Two linked disacharide pentapeptide murein units (uncrosslinked, middle of chain) => D-Alanyl-D-alanine + Two disacharide linked murein units, pentapeptide corsslinked tripeptide (A2pm->A2pm) (middle of chain) in the extracellular space. Murein crosslinking transpeptidase 1B:(A2pm->A2pm) (periplasm), encoded by WP_078666425.1.
- H2O + Two linked disacharide pentapeptide murein units (uncrosslinked, middle of chain) => D-Alanine + Two linked disacharide pentapeptide and tetrapeptide murein units (uncrosslinked, middle of chain) in the extracellular space. Murein D,D-carboxypeptidase (murein5p5p) (periplasm) (EC 3.4.16.4), encoded by WP_078664813.1.
- H2O + Two linked disacharide pentapeptide and tetrapeptide murein units (uncrosslinked, middle of chain) => D-Alanine + Two linked disacharide tetrapeptide murein units (uncrosslinked, middle of chain) in the extracellular space. Murein D,D-carboxypeptidase (murein5p4p) (periplasm) (EC 3.4.16.4), encoded by WP_078664813.1.
- ATP [cytosol] + CoA [cytosol] + Decanoate (n-C10:0) [periplasm] + H+ [periplasm] => AMP [cytosol] + Decanoyl-CoA (n-C10:0CoA) [cytosol] + H+ [cytosol] + Diphosphate [cytosol]. Fatty-acid-CoA ligase (decanoate transport via vectoral Co-A coupling), encoded by WP_078664467.1 or WP_078664930.1 or WP_078666046.1.
- Decanoyl-CoA (n-C10:0CoA) + H2O => CoA + Decanoate (n-C10:0) + H+ in the cytosol. Fatty-acid-CoA thioesterase (decanoate) (EC 3.1.2.2), no gene assigned.
- ATP [cytosol] + CoA [cytosol] + Dodecanoate (n-C12:0) [periplasm] + H+ [periplasm] => AMP [cytosol] + Dodecanoyl-CoA (n-C12:0CoA) [cytosol] + H+ [cytosol] + Diphosphate [cytosol]. Fatty-acid-CoA ligase (dodecanoate transport via vectoral Co-A coupling), encoded by WP_078664467.1 or WP_078664930.1 or WP_078666046.1.
- ATP [cytosol] + CoA [cytosol] + H+ [periplasm] + Tetradecanoate (n-C14:0) [periplasm] => AMP [cytosol] + H+ [cytosol] + Diphosphate [cytosol] + Tetradecanoyl-CoA (n-C14:0CoA) [cytosol]. Fatty-acid-CoA ligase (tetradecanoate transport via vectoral Co-A coupling), encoded by WP_078664467.1 or WP_078664930.1 or WP_078666046.1.
- H2O + Tetradecanoyl-CoA (n-C14:0CoA) => CoA + H+ + Tetradecanoate (n-C14:0) in the cytosol. Fatty-acid-CoA thioesterase (tetradecanoate) (EC 3.1.2.2), no gene assigned.
- ATP [cytosol] + CoA [cytosol] + H+ [periplasm] + Tetradecenoate (n-C14:1) [periplasm] => AMP [cytosol] + H+ [cytosol] + Diphosphate [cytosol] + Tetradecenoyl-CoA (n-C14:1CoA) [cytosol]. Fatty-acid-CoA ligase (tetradecenoate transport via vectoral Co-A coupling), encoded by WP_078664467.1 or WP_078664930.1 or WP_078666046.1.
- H2O + Tetradecenoyl-CoA (n-C14:1CoA) => CoA + H+ + Tetradecenoate (n-C14:1) in the cytosol. Fatty-acid-CoA thioesterase (tetradecenoate), no gene assigned.
- ATP [cytosol] + CoA [cytosol] + H+ [periplasm] + Hexadecanoate (n-C16:0) [periplasm] => AMP [cytosol] + H+ [cytosol] + Palmitoyl-CoA (n-C16:0CoA) [cytosol] + Diphosphate [cytosol]. Fatty-acid-CoA ligase (hexadecanoate transport via vectoral Co-A coupling), encoded by WP_078664467.1 or WP_078664930.1 or WP_078666046.1.
- ATP [cytosol] + CoA [cytosol] + H+ [periplasm] + Hexadecenoate (n-C16:1) [periplasm] => AMP [cytosol] + H+ [cytosol] + Hexadecenoyl-CoA (n-C16:1CoA) [cytosol] + Diphosphate [cytosol]. Fatty-acid-CoA ligase (hexadecenoate transport via vectoral Co-A coupling), encoded by WP_078664467.1 or WP_078664930.1 or WP_078666046.1.
- H2O + Hexadecenoyl-CoA (n-C16:1CoA) => CoA + H+ + Hexadecenoate (n-C16:1) in the cytosol. Fatty-acid-CoA thioesterase (hexadecenoate), no gene assigned.
- ATP [cytosol] + CoA [cytosol] + H+ [periplasm] + Octadecanoate (n-C18:0) [periplasm] => AMP [cytosol] + H+ [cytosol] + Diphosphate [cytosol] + Stearoyl-CoA (n-C18:0CoA) [cytosol]. Fatty-acid-CoA ligase (octadecanoate transport via vectoral Co-A coupling), encoded by WP_078664467.1 or WP_078664930.1 or WP_078666046.1.
- ATP [cytosol] + CoA [cytosol] + H+ [periplasm] + Octadecenoate (n-C18:1) [periplasm] => AMP [cytosol] + H+ [cytosol] + Octadecenoyl-CoA (n-C18:1CoA) [cytosol] + Diphosphate [cytosol]. Fatty-acid-CoA ligase (octadecenoate transport via vectoral Co-A coupling), encoded by WP_078664467.1 or WP_078664930.1 or WP_078666046.1.
- H2O + Octadecenoyl-CoA (n-C18:1CoA) => CoA + H+ + Octadecenoate (n-C18:1) in the cytosol. Fatty-acid-CoA thioesterase (octadecenoate), no gene assigned.
- ATP [cytosol] + CoA [cytosol] + H+ [periplasm] + Hexanoate (n-C6:0) [periplasm] => AMP [cytosol] + H+ [cytosol] + Hexanoyl-CoA (n-C6:0CoA) [cytosol] + Diphosphate [cytosol]. Fatty-acid-CoA ligase (hexanoate transport via vectoral Co-A coupling), encoded by WP_078664467.1 or WP_078664930.1 or WP_078666046.1.
- ATP [cytosol] + CoA [cytosol] + H+ [periplasm] + Octanoate (n-C8:0) [periplasm] => AMP [cytosol] + H+ [cytosol] + Octanoyl-CoA (n-C8:0CoA) [cytosol] + Diphosphate [cytosol]. Fatty-acid-CoA ligase (octanoate transport via vectoral Co-A coupling), encoded by WP_078664467.1 or WP_078664930.1 or WP_078666046.1.
- H2O + Octanoyl-CoA (n-C8:0CoA) => CoA + H+ + Octanoate (n-C8:0) in the cytosol. Fatty-acid-CoA thioesterase (octanoate), no gene assigned.
- Acetyl-CoA + D-Glucosamine 1-phosphate => N-Acetyl-D-glucosamine 1-phosphate + CoA + H+ in the cytosol. Glucosamine-1-phosphate N-acetyltransferase (EC 2.3.1.157), encoded by WP_078665723.1.
- N-Acetyl-D-glucosamine 1-phosphate + H+ + UTP => Diphosphate + UDP-N-acetyl-D-glucosamine in the cytosol. UDP-N-acetylglucosamine diphosphorylase (EC 2.7.7.23), encoded by WP_078665723.1.
- Phosphoenolpyruvate + UDP-N-acetyl-D-glucosamine => Phosphate + UDP-N-acetyl-3-O-(1-carboxyvinyl)-D-glucosamine in the cytosol. UDP-N-acetylglucosamine 1-carboxyvinyltransferase (EC 2.5.1.7), encoded by WP_078664588.1 or WP_078665422.1 or WP_078666113.1.
- H+ + NADPH + UDP-N-acetyl-3-O-(1-carboxyvinyl)-D-glucosamine => NADP+ + UDP-N-acetylmuramate in the cytosol. UDP-N-acetylenolpyruvoylglucosamine reductase (EC 1.3.1.98), encoded by WP_078664587.1.
- L-Alanine + ATP + UDP-N-acetylmuramate => ADP + H+ + Phosphate + UDP-N-acetylmuramoyl-L-alanine in the cytosol. UDP-N-acetylmuramoyl-L-alanine synthetase (EC 6.3.2.8), encoded by WP_078664639.1.
- ATP + D-Glutamate + UDP-N-acetylmuramoyl-L-alanine => ADP + H+ + Phosphate + UDP-N-acetylmuramoyl-L-alanyl-D-glutamate in the cytosol. UDP-N-acetylmuramoyl-L-alanyl-D-glutamate synthetase (EC 6.3.2.9), encoded by WP_078664585.1.
- Meso-2,6-Diaminoheptanedioate + ATP + UDP-N-acetylmuramoyl-L-alanyl-D-glutamate => ADP + H+ + Phosphate + UDP-N-acetylmuramoyl-L-alanyl-D-gamma-glutamyl-meso-2,6-diaminopimelate in the cytosol. UDP-N-acetylmuramoyl-L-alanyl-D-glutamyl-meso-2,6-diaminopimelate synthetase (EC 6.3.2.13), encoded by WP_078664582.1.
- D-Glucose 1-phosphate + H+ + UTP => Diphosphate + UDPglucose in the cytosol. UTP-glucose-1-phosphate uridylyltransferase (irreversible) (EC 2.7.7.9), encoded by WP_078664201.1.
- H2O + 2 NAD+ + UDPglucose => 3 H+ + 2 NADH + UDP-D-glucuronate in the cytosol. UDPglucose 6-dehydrogenase (EC 1.1.1.22), encoded by WP_078665182.1.
- D-Fructose 6-phosphate + L-Glutamine => D-Glucosamine 6-phosphate + L-Glutamate in the cytosol. Glutamine-fructose-6-phosphate transaminase (EC 2.6.1.16), encoded by WP_078665168.1.
- D-Glucosamine 1-phosphate <=> D-Glucosamine 6-phosphate in the cytosol. Phosphoglucosamine mutase (EC 5.4.2.10), encoded by WP_078665169.1.
- D-Glutamate <=> L-Glutamate in the cytosol. Glutamate racemase (EC 5.1.1.3), encoded by WP_078664326.1.
- H2O + Two linked disacharide pentapeptide and tripeptide murein units (uncrosslinked, middle of chain) => D-Alanine + Two linked disacharide tetrapeptide and tripeptide murein units (uncrosslinked, middle of chain) in the extracellular space. Murein D,D-carboxypeptidase (murein5p3p) (periplasm) (EC 3.4.16.4), encoded by WP_078664813.1.
- H2O + Undecaprenyl diphosphate => H+ + Phosphate + Undecaprenyl phosphate in the cytosol. Undecaprenyl-diphosphatase, encoded by WP_078666469.1.
- GDP-D-mannose + H2O => GMP + 2 H+ + D-Mannose 1-phosphate in the cytosol. GDP-mannose phyrophosphatase (EC 3.6.1.21), no gene assigned.
- GDP + H+ + D-Mannose 1-phosphate => GDP-D-mannose + Phosphate in the cytosol. Mannose-1-phosphate guanylyltransferase (GDP) (EC 2.7.7.22), encoded by WP_078666216.1.

Genes: WP_078665124.1, WP_078665951.1, WP_078666310.1, WP_078665121.1, WP_078665127.1, WP_078666311.1, WP_078666164.1, WP_078666403.1, WP_078665126.1, WP_078664467.1, WP_078664930.1, WP_078666046.1, WP_078665723.1, WP_078664201.1, WP_078665168.1, WP_078664326.1, WP_078666216.1, WP_078666425.1, WP_078664813.1, WP_078664584.1, WP_078665169.1, WP_078664582.1, WP_078665173.1, WP_078664588.1, WP_078665422.1, WP_078666113.1, WP_078664586.1, WP_078666576.1, WP_078664585.1, WP_078664639.1, WP_078664587.1, WP_078666469.1, WP_078665182.1, WP_078664583.1